Organism: Rattus norvegicus (translated from human by orthology)
Evidence: text mining, prediction, high-throughput screens or automatic expansion of pathway diagrams; not curated as such by hand

Text-mined or predicted regulation:
A6HAP3 induces transcription of [this gene product] [ExTRI; PMID 21750544]
Hnf1b (Hepatocyte nuclear factor 1-beta) induces transcription of [this gene product] [ExTRI; PMID 18413347]
Hnf4a induces transcription of [this gene product] [ExTRI; PMID 20347274]
Kdm5b induces transcription of [this gene product] [IntAct, DoRothEA confidence D; PMID 24937458]
Smad1 induces transcription of [this gene product] [ExTRI; PMID 16150699]
Tbx6 (T-box transcription factor TBX6) induces transcription of [this gene product] [ExTRI; PMID 21331042]
Transcription factors without a cited paper, each regulates transcription of [this gene product]: A0A8I5ZMQ8, Egr1, Esr1, Foxa1, Tfap2c [PAZAR, DoRothEA confidence D]

Target: Wnt3a
Identifier: F1M077